Organism: Natronorubrum thiooxidans. Proteins placed by automatic annotation (unreviewed entries).

Other members. Genes: SAMN05421752_101408 (A0A1N7CJY2)

Pathway: protein glycosylation (protein modification) in Natronorubrum thiooxidans.
